Organism: Moorella thermoacetica DSM 2955, genome GCF_001267435.1 (Clostridia); 5 of 12 orthologous groups of one pathway present.

- CpaB, Flp/Tad pilus assembly protein CpaB/RcpC (COG3745): MOTHA_RS01720 (WP_011391872.1, 212 aa), MOTHA_RS01745 (WP_011391877.1, 229 aa)
- CpaE, Flp/Tad pilus assembly ATPase CpaE/TadZ, contains N-terminal REC/TadZ_N domain (COG4963): MOTHA_RS01655 (WP_011391859.1, 567 aa), MOTHA_RS01730 (WP_011391874.1, 299 aa)
- CpaF, Flp/Tad pilus assembly ATPase CpaF/TadA (COG4962): MOTHA_RS01690 (WP_011391867.1, 445 aa), MOTHA_RS01755 (WP_011391878.1, 452 aa)
- TadB, Flp/Tad pilus assembly platform protein TadB (COG4965): MOTHA_RS01695 (WP_011391868.1, 261 aa), MOTHA_RS01760 (WP_011391879.1, 316 aa)
- TadE, Flp/Tad pilus assembly protein TadE/TadG (TadG includes C-terminal von Willebrand factor A (vWFA) domain) (COG4961): MOTHA_RS01790 (WP_053104297.1, 144 aa)
Not found in this genome: CpaA (COG4960), CpaC (COG4964), Flp (COG3847), RcpB (COG6008), TadC (COG2064), TadD (COG5010), TadF (COG6007)

Pathway or system: Flp/Tad pili.
